A KEGG organism pathway
Organism: Ornithobacterium rhinotracheale DSM 15997 (Prokaryotes > Bacteria > Bacteroidota > Ornithobacterium)
Projected from a reference pathway through KEGG orthologs, so not all of it need apply to this organism.

Reaction sequence 1
1) Chorismate => Anthranilate. Chorismate + Ammonia <=> Anthranilate + Pyruvate + H2O (R00985, EC 4.1.3.27). Catalysed by anthranilate synthase component I: Ornrh_1506; anthranilate synthase component II: Ornrh_1507. Alternatively: Chorismate + L-Glutamine <=> Anthranilate + Pyruvate + L-Glutamate (R00986, EC 4.1.3.27). Catalysed by anthranilate synthase component I: Ornrh_1506; anthranilate synthase component II: Ornrh_1507.
2) Anthranilate <=> N-(5-Phospho-D-ribosyl)anthranilate. N-(5-Phospho-D-ribosyl)anthranilate + Diphosphate <=> Anthranilate + 5-Phospho-alpha-D-ribose 1-diphosphate (R01073, EC 2.4.2.18). Catalysed by anthranilate phosphoribosyltransferase: Ornrh_1508.
3) N-(5-Phospho-D-ribosyl)anthranilate <=> 1-(2-Carboxyphenylamino)-1-deoxy-D-ribulose 5-phosphate (R03509, EC 5.3.1.24). Catalysed by phosphoribosylanthranilate isomerase: Ornrh_1510.
4) 1-(2-Carboxyphenylamino)-1-deoxy-D-ribulose 5-phosphate <=> Indoleglycerol phosphate. 1-(2-Carboxyphenylamino)-1-deoxy-D-ribulose 5-phosphate <=> Indoleglycerol phosphate + CO2 + H2O (R03508, EC 4.1.1.48). Catalysed by indole-3-glycerol phosphate synthase: Ornrh_1509.
5) Indoleglycerol phosphate <=> L-Tryptophan. L-Serine + Indoleglycerol phosphate <=> L-Tryptophan + D-Glyceraldehyde 3-phosphate + H2O (R02722, EC 4.2.1.20). Catalysed by tryptophan synthase alpha chain: Ornrh_1512; tryptophan synthase beta chain: Ornrh_1511.

Reaction sequence 2 (genes listed for only part of it)
1) Phosphoenolpyruvate + D-Erythrose 4-phosphate => 2-Dehydro-3-deoxy-D-arabino-heptonate 7-phosphate. Reaction R01826. No gene is listed for this step.
2) 2-Dehydro-3-deoxy-D-arabino-heptonate 7-phosphate => 3-Dehydroquinate. 2-Dehydro-3-deoxy-D-arabino-heptonate 7-phosphate <=> 3-Dehydroquinate + Orthophosphate (R03083, EC 4.2.3.4). Catalysed by 3-dehydroquinate synthase: Ornrh_2208.
3) 3-Dehydroquinate <=> 3-Dehydroshikimate. 3-Dehydroquinate <=> 3-Dehydroshikimate + H2O (R03084, EC 4.2.1.10). Catalysed by 3-dehydroquinate dehydratase II: Ornrh_0754.
4) 3-Dehydroshikimate <=> Shikimate. Reaction R02413. No gene is listed for this step.
5) Shikimate => Shikimate 3-phosphate. ATP + Shikimate <=> ADP + Shikimate 3-phosphate (R02412, EC 2.7.1.71). Catalysed by shikimate kinase: Ornrh_1559.
6) Shikimate 3-phosphate <=> 5-O-(1-Carboxyvinyl)-3-phosphoshikimate. Phosphoenolpyruvate + Shikimate 3-phosphate <=> Orthophosphate + 5-O-(1-Carboxyvinyl)-3-phosphoshikimate (R03460, EC 2.5.1.19). Catalysed by 3-phosphoshikimate 1-carboxyvinyltransferase: Ornrh_1722.
7) 5-O-(1-Carboxyvinyl)-3-phosphoshikimate => Chorismate. 5-O-(1-Carboxyvinyl)-3-phosphoshikimate <=> Chorismate + Orthophosphate (R01714, EC 4.2.3.5). Catalysed by chorismate synthase: Ornrh_0816.

Reaction sequence 3
1) Chorismate <=> Prephenate (R01715, EC 5.4.99.5). Catalysed by chorismate mutase: Ornrh_1118.
2) Prephenate => Phenylpyruvate. Prephenate <=> Phenylpyruvate + H2O + CO2 (R01373, EC 4.2.1.51). Catalysed by prephenate dehydratase: Ornrh_1115.
3) Phenylpyruvate <=> L-Phenylalanine. L-Phenylalanine + 2-Oxoglutarate <=> Phenylpyruvate + L-Glutamate (R00694, EC 2.6.1.1). Catalysed by aspartate aminotransferase: Ornrh_0800, Ornrh_1392.

Reaction sequence 4
1) Chorismate <=> Prephenate. Reaction R01715 (Ornrh_1118), as in step 1 of reaction sequence 3.
2) Prephenate <=> 3-(4-Hydroxyphenyl)pyruvate. Prephenate + NAD+ <=> 3-(4-Hydroxyphenyl)pyruvate + CO2 + NADH + H+ (R01728, EC 1.3.1.12). Catalysed by prephenate dehydrogenase: Ornrh_1027.
3) 3-(4-Hydroxyphenyl)pyruvate <=> L-Tyrosine. L-Tyrosine + 2-Oxoglutarate <=> 3-(4-Hydroxyphenyl)pyruvate + L-Glutamate (R00734, EC 2.6.1.1). Catalysed by aspartate aminotransferase: Ornrh_0800, Ornrh_1392.

Further reactions
- L-Arogenate => L-Phenylalanine. L-Arogenate <=> L-Phenylalanine + H2O + CO2 (R00691, EC 4.2.1.51). Catalysed by prephenate dehydratase: Ornrh_1115.
- Indoleglycerol phosphate <=> Indole. Indoleglycerol phosphate <=> Indole + D-Glyceraldehyde 3-phosphate (R02340, EC 4.2.1.20). Catalysed by tryptophan synthase alpha chain: Ornrh_1512; tryptophan synthase beta chain: Ornrh_1511.
- Indole => L-Tryptophan. L-Serine + Indole <=> L-Tryptophan + H2O (R00674, EC 4.2.1.20). Catalysed by tryptophan synthase alpha chain: Ornrh_1512; tryptophan synthase beta chain: Ornrh_1511.

Name of this pathway: Phenylalanine, tyrosine and tryptophan biosynthesis - Ornithobacterium rhinotracheale DSM 15997
KEGG pathway orh00400
Class: Metabolism > Amino acid metabolism

Modules complete in this genome
- Tryptophan biosynthesis, chorismate => tryptophan (M00023)
